A KEGG organism pathway
Organism: Aquicella siphonis (Prokaryotes > Bacteria > other Gammaproteobacteria > Aquicella)
Projected from a reference pathway through KEGG orthologs, so not all of it need apply to this organism.

Reactions
- Propenoyl-CoA <=> 3-Hydroxypropionyl-CoA. 3-Hydroxypropionyl-CoA <=> Propenoyl-CoA + H2O (R03045, EC 4.2.1.17). Catalysed by 3-hydroxyacyl-CoA dehydrogenase / enoyl-CoA hydratase / 3-hydroxybutyryl-CoA epimerase: fadJ (AQUSIP_11820).
- 3-Oxopropanoate => Acetyl-CoA. 3-Oxopropanoate + CoA + NAD+ <=> Acetyl-CoA + CO2 + NADH + H+ (R00705, EC 1.2.1.18, 1.2.1.27). Catalysed by malonate-semialdehyde dehydrogenase (acetylating) / methylmalonate-semialdehyde dehydrogenase: bauC (AQUSIP_23520).
- 3-Oxopropanoate => Acetyl-CoA. 3-Oxopropanoate + CoA + NADP+ <=> Acetyl-CoA + CO2 + NADPH + H+ (R00706, EC 1.2.1.18). Catalysed by malonate-semialdehyde dehydrogenase (acetylating) / methylmalonate-semialdehyde dehydrogenase: bauC.
- beta-Alanine => Pantothenate. ATP + (R)-Pantoate + beta-Alanine <=> AMP + Diphosphate + Pantothenate (R02473, EC 6.3.2.1). Catalysed by pantoate--beta-alanine ligase: panC (AQUSIP_17580).
- L-Aspartate => beta-Alanine. L-Aspartate <=> beta-Alanine + CO2 (R00489, EC 4.1.1.11). Catalysed by aspartate 1-decarboxylase: panD (AQUSIP_17570).
- 3-Aminopropanal => beta-Alanine. 3-Aminopropanal + NAD+ + H2O <=> beta-Alanine + NADH + H+ (R00904, EC 1.2.1.3). Catalysed by aldehyde dehydrogenase (NAD+): alkH (AQUSIP_26300).
- 4-Aminobutyraldehyde => 4-Aminobutanoate. 4-Aminobutyraldehyde + NAD+ + H2O <=> 4-Aminobutanoate + NADH + H+ (R02549, EC 1.2.1.3). Catalysed by aldehyde dehydrogenase (NAD+): alkH.

This pathway is beta-Alanine metabolism - Aquicella siphonis.
KEGG pathway asip00410
Class: Metabolism > Metabolism of other amino acids
